N-glycan degradation in Thermochaetoides thermophila DSM 1495

Class: Glycan metabolism. Proteins placed by automatic annotation (unreviewed entries).

Other members. Genes: CTHT_0073870 (G0SHY9)
